One subsystem of EMBL GEMs Streptomyces roseoverticillatus NRRL B 3500, a genome-scale metabolic model of Streptomyces roseoverticillatus NRRL B 3500: 20 reactions and 17 genes.
The model file names no subsystems; reactions are grouped by the subsystem or pathway that their identifiers have in BiGG, VMH, KEGG or MetaCyc, so a group may be only a fragment of its pathway.

1. 3-hydroxyisobutyryl-CoA hydrolase, EC 3.1.2.4
   H2O + (S)-3-Hydroxyisobutyryl-CoA → Coenzyme A + H+ + 3-Hydroxy-2-methylpropanoate  (cytosol)

2. 3-hydroxyisobutyrate dehydrogenase, EC 1.1.1.35
   Nicotinamide adenine dinucleotide + 3-Hydroxy-2-methylpropanoate → H+ + Nicotinamide adenine dinucleotide - reduced + (S)-Methylmalonate semialdehyde  (cytosol)

3. Acetolactate synthase, EC 2.2.1.6
   H+ + 2 Pyruvate → (S)-2-Acetolactate + CO2  (cytosol)
   Genes: WP_078660533.1 or (WP_030368133.1 and WP_043190083.1) or (WP_030368133.1 and WP_078660533.1)

4. Ketol-acid reductoisomerase (2,3-dihydroxy-3-methylbutanoate), EC 1.1.1.86
   (R)-2,3-Dihydroxy-3-methylbutanoate + Nicotinamide adenine dinucleotide phosphate ⇌ (S)-2-Acetolactate + H+ + Nicotinamide adenine dinucleotide phosphate - reduced  (cytosol)
   Genes: WP_030368134.1

5. Acyl CoA dehydrogenase  isobutyryl CoA, EC 1.3.99.2
   O2 + 2 Isobutyryl-CoA → 2 H2O + 2 2-Methylprop-2-enoyl-CoA  (cytosol)
   Genes: WP_030369767.1 or WP_052392841.1

6. Dihydroxy-acid dehydratase (2,3-dihydroxy-3-methylbutanoate), EC 4.2.1.9
   (R)-2,3-Dihydroxy-3-methylbutanoate → 3-Methyl-2-oxobutanoate + H2O  (cytosol)
   Genes: WP_030367428.1

7. 2-isopropylmalate synthase, EC 2.3.3.13
   3-Methyl-2-oxobutanoate + Acetyl-CoA + H2O → 3-Carboxy-3-hydroxy-4-methylpentanoate + Coenzyme A + H+  (cytosol)
   Genes: WP_030368151.1 or WP_030368882.1

8. 2-isopropylmalate hydratase, EC 4.2.1.33
   2-Isopropylmaleate + H2O ⇌ 3-Carboxy-3-hydroxy-4-methylpentanoate  (cytosol)
   Genes: WP_030369296.1 and WP_030369297.1

9. Valine dehydrogenase, EC 1.4.1.23, 1.4.1.9
   H2O + Nicotinamide adenine dinucleotide + L-Valine ⇌ 3-Methyl-2-oxobutanoate + H+ + Nicotinamide adenine dinucleotide - reduced + Ammonium  (cytosol)
   Genes: WP_052392725.1

10. Valine transaminase, EC 2.6.1.6
   2-Oxoglutarate + L-Valine ⇌ 3-Methyl-2-oxobutanoate + L-Glutamate  (cytosol)
   Genes: WP_030365275.1 or WP_030368149.1

11. Isoleucine transaminase, EC 2.6.1.42
   2-Oxoglutarate + L-Isoleucine ⇌ (S)-3-Methyl-2-oxopentanoate + L-Glutamate  (cytosol)
   Genes: WP_030365275.1 or WP_030368149.1

12. Leucine transaminase, EC 2.6.1.67
   2-Oxoglutarate + L-Leucine ⇌ 4-Methyl-2-oxopentanoate + L-Glutamate  (cytosol)
   Genes: WP_030365275.1 or WP_030368149.1

13. L leucine dehydrogenase, EC 1.4.1.9
   H2O + L-Leucine + Nicotinamide adenine dinucleotide ⇌ 4-Methyl-2-oxopentanoate + H+ + Nicotinamide adenine dinucleotide - reduced + Ammonium  (cytosol)
   Genes: WP_052392725.1

14. 3-isopropylmalate dehydrogenase, EC 1.1.1.85
   3-Carboxy-2-hydroxy-4-methylpentanoate + Nicotinamide adenine dinucleotide → 3-Carboxy-4-methyl-2-oxopentanoate + H+ + Nicotinamide adenine dinucleotide - reduced  (cytosol)
   Genes: WP_030368148.1

15. 2-Oxo-4-methyl-3-carboxypentanoate decarboxylation, EC 1.1.1.85
   3-Carboxy-4-methyl-2-oxopentanoate + H+ → 4-Methyl-2-oxopentanoate + CO2  (cytosol)
   Genes: none (spontaneous)

16. 3-isopropylmalate dehydratase, EC 4.2.1.33
   3-Carboxy-2-hydroxy-4-methylpentanoate ⇌ 2-Isopropylmaleate + H2O  (cytosol)
   Genes: WP_030369296.1 and WP_030369297.1

17. L-threonine deaminase, EC 4.3.1.19
   L-Threonine → 2-Oxobutanoate + Ammonium  (cytosol)
   Genes: WP_030364788.1 or WP_030367471.1

18. 2-aceto-2-hydroxybutanoate synthase, EC 2.2.1.6
   2-Oxobutanoate + H+ + Pyruvate → (S)-2-Aceto-2-hydroxybutanoate + CO2  (cytosol)
   Genes: WP_078660533.1

19. Ketol-acid reductoisomerase (2-Acetolactate), EC 1.1.1.86
   (S)-2-Aceto-2-hydroxybutanoate + H+ + Nicotinamide adenine dinucleotide phosphate - reduced ⇌ (R)-2,3-Dihydroxy-3-methylpentanoate + Nicotinamide adenine dinucleotide phosphate  (cytosol)
   Genes: WP_030368134.1

20. Dihydroxy-acid dehydratase (2,3-dihydroxy-3-methylpentanoate), EC 4.2.1.9
   (R)-2,3-Dihydroxy-3-methylpentanoate → (S)-3-Methyl-2-oxopentanoate + H2O  (cytosol)
   Genes: WP_030367428.1

Subsystem: Valine, leucine, and isoleucine metabolism